Pyruvate oxidation in Geitlerinema PCC 7407

Genome GCF_000317045.1 (Cyanobacteriota); 7 of 10 orthologous groups present.

- AcoB, Pyruvate/2-oxoglutarate/acetoin dehydrogenase complex, dehydrogenase (E1) component, beta subunit (COG0022; EC 1.2.4.1): GEI7407_RS12730 (WP_015172594.1, 327 aa)
  N(6)-[(R)-lipoyl]-L-lysyl-[protein] + pyruvate + H(+) = N(6)-[(R)-S(8)-acetyldihydrolipoyl]-L-lysyl-[protein] + CO2
- AceF, Pyruvate/2-oxoglutarate dehydrogenase complex, dihydrolipoamide acyltransferase (E2) component (COG0508; EC 2.3.1.12): GEI7407_RS06010 (WP_015171247.1, 430 aa)
  N(6)-[(R)-dihydrolipoyl]-L-lysyl-[protein] + acetyl-CoA = N(6)-[(R)-S(8)-acetyldihydrolipoyl]-L-lysyl-[protein] + CoA
- PorA, Pyruvate:ferredoxin oxidoreductase or related 2-oxoacid:ferredoxin oxidoreductase, alpha subunit (COG0674; EC 1.2.7.1): GEI7407_RS09695 (WP_015171971.1, 1221 aa)
  2 oxidized [2Fe-2S]-[ferredoxin] + pyruvate + CoA = 2 reduced [2Fe-2S]-[ferredoxin] + acetyl-CoA + CO2 + H(+)
- PorB, Pyruvate:ferredoxin oxidoreductase or related 2-oxoacid:ferredoxin oxidoreductase, beta subunit (COG1013; EC 1.2.7.1): GEI7407_RS09695 (WP_015171971.1, 1221 aa)
  2 oxidized [2Fe-2S]-[ferredoxin] + pyruvate + CoA = 2 reduced [2Fe-2S]-[ferredoxin] + acetyl-CoA + CO2 + H(+)
- PorG, Pyruvate:ferredoxin oxidoreductase or related 2-oxoacid:ferredoxin oxidoreductase, gamma subunit (COG1014; EC 1.2.7.1): GEI7407_RS09695 (WP_015171971.1, 1221 aa)
  2 oxidized [2Fe-2S]-[ferredoxin] + pyruvate + CoA = 2 reduced [2Fe-2S]-[ferredoxin] + acetyl-CoA + CO2 + H(+)
- AcoA, TPP-dependent pyruvate or acetoin dehydrogenase subunit alpha (COG1071; EC 1.2.4.1): GEI7407_RS13815 (WP_015172813.1, 343 aa)
  N(6)-[(R)-lipoyl]-L-lysyl-[protein] + pyruvate + H(+) = N(6)-[(R)-S(8)-acetyldihydrolipoyl]-L-lysyl-[protein] + CO2
- PorD, Pyruvate:ferredoxin oxidoreductase or related 2-oxoacid:ferredoxin oxidoreductase, delta subunit (COG1144; EC 1.2.7.1): GEI7407_RS09695 (WP_015171971.1, 1221 aa)
  2 oxidized [2Fe-2S]-[ferredoxin] + pyruvate + CoA = 2 reduced [2Fe-2S]-[ferredoxin] + acetyl-CoA + CO2 + H(+)
Not found in this genome: PflD (COG1882), AceE (COG2609), PDC1 (COG3961)
